CTP biosynthesis via de novo pathway in Gilliamella apicola

Class: Pyrimidine metabolism. Proteins placed by automatic annotation (unreviewed entries).

Sub-pathway: UDP from UMP (UMPK route)
Step 1 of 1: UMP kinase (EC 2.7.4.22). Genes: pyrH (DKK70_15095, A0A2V4EDH4)
  UMP + ATP = UDP + ADP [RHEA:24400]

Sub-pathway: CTP from UDP
Step 2 of 2: CTP synthase (glutamine hydrolyzing) (EC 6.3.4.2). Genes: pyrG (L0APF3), pyrG (DKK70_06330, A0A2V4E965)
  UTP + L-glutamine + ATP + H2O = CTP + L-glutamate + ADP + phosphate + 2 H(+) [RHEA:26426]
  L-glutamine + H2O = L-glutamate + NH4(+) [RHEA:15889]
  UTP + NH4(+) + ATP = CTP + ADP + phosphate + 2 H(+) [RHEA:16597]
Step 2 of 2: CTP synthase (glutamine hydrolyzing) (EC 6.3.4.2). Genes: pyrG (FPQ15_06920, L0AR91)
  UTP + L-glutamine + ATP + H2O = CTP + L-glutamate + ADP + phosphate + 2 H(+) [RHEA:26426]
  UTP + NH4(+) + ATP = CTP + ADP + phosphate + 2 H(+) [RHEA:16597]
  L-glutamine + H2O = L-glutamate + NH4(+) [RHEA:15889]
